Biosynthesis of various plant secondary metabolites - Microbulbifer variabilis
KEGG pathway mvb00999
Organism: Microbulbifer variabilis (Prokaryotes > Bacteria > other Gammaproteobacteria > Microbulbifer)
Derived from the reference map by orthology, which does not show that the pathway is active here.
Only part of this genome's gene assignments is listed here.
Class: Metabolism > Biosynthesis of other secondary metabolites

Reactions:
* L-Methionine => S-Adenosyl-L-methionine. Orthophosphate + Diphosphate + S-Adenosyl-L-methionine <=> ATP + L-Methionine + H2O (R00177, EC 2.5.1.6). Catalysed by S-adenosylmethionine synthetase: MJO52_04665, metK (MJO52_20530).
* cis-beta-D-Glucosyl-2-hydroxycinnamate => cis-2-Hydroxycinnamate. cis-beta-D-Glucosyl-2-hydroxycinnamate + H2O <=> cis-2-Hydroxycinnamate + D-Glucose (R04998, EC 3.2.1.21). Catalysed by beta-glucosidase: MJO52_06220.
* 3-Dehydroshikimate => 3,5-Dehydroshikimate. 3-Dehydroshikimate + NADP+ <=> 3,5-Dehydroshikimate + NADPH + H+ (R12885, EC 1.1.1.25). Catalysed by shikimate dehydrogenase: aroE (MJO52_00165).
